Pathway: Valine, leucine and isoleucine biosynthesis - Nocardia yunnanensis
KEGG pathway nyu00290
Organism: Nocardia yunnanensis (Prokaryotes > Bacteria > Actinomycetota > Nocardia)
Derived from the reference map by orthology, which does not show that the pathway is active here.
Class: Metabolism > Amino acid metabolism

## Valine/isoleucine biosynthesis, pyruvate => valine / 2-oxobutanoate => isoleucine (module M00019, complete in this genome)
Step 1: Pyruvate => (S)-2-Acetolactate. (S)-2-Acetolactate + CO2 <=> 2 Pyruvate (R00226, EC 2.2.1.6). Catalysed by acetolactate synthase I/II/III large subunit: D7D52_08660, D7D52_10815, D7D52_21700; acetolactate synthase I/III small subunit: ilvN (D7D52_08655).
Step 2: (S)-2-Acetolactate <=> 3-Hydroxy-3-methyl-2-oxobutanoic acid (R05071, EC 1.1.1.86). Catalysed by ketol-acid reductoisomerase: ilvC (D7D52_08650).
Step 3: 3-Hydroxy-3-methyl-2-oxobutanoic acid <=> (R)-2,3-Dihydroxy-3-methylbutanoate. (R)-2,3-Dihydroxy-3-methylbutanoate + NADP+ <=> 3-Hydroxy-3-methyl-2-oxobutanoic acid + NADPH + H+ (R04440, EC 1.1.1.86). Catalysed by ketol-acid reductoisomerase: ilvC.
Alternative to steps 2-3: (S)-2-Acetolactate => (R)-2,3-Dihydroxy-3-methylbutanoate. (R)-2,3-Dihydroxy-3-methylbutanoate + NADP+ <=> (S)-2-Acetolactate + NADPH + H+ (R04439, EC 1.1.1.86). Catalysed by ketol-acid reductoisomerase: ilvC.
Step 4: (R)-2,3-Dihydroxy-3-methylbutanoate => 3-Methyl-2-oxobutanoic acid. (R)-2,3-Dihydroxy-3-methylbutanoate <=> 3-Methyl-2-oxobutanoic acid + H2O (R04441, EC 4.2.1.9). Catalysed by dihydroxy-acid dehydratase: D7D52_08670, D7D52_33375.
Step 5: 3-Methyl-2-oxobutanoic acid => L-Valine. L-Valine + 2-Oxoglutarate <=> 3-Methyl-2-oxobutanoic acid + L-Glutamate (R01214, EC 2.6.1.42). Catalysed by branched-chain amino acid aminotransferase: D7D52_18500.
Step 6: New starting compound: 2-Oxobutanoate => (S)-2-Aceto-2-hydroxybutanoate. Pyruvate + 2-Oxobutanoate <=> (S)-2-Aceto-2-hydroxybutanoate + CO2 (R08648, EC 2.2.1.6). Catalysed by acetolactate synthase I/II/III large subunit: D7D52_08660, D7D52_10815, D7D52_21700; acetolactate synthase I/III small subunit: ilvN.
Step 7: (S)-2-Aceto-2-hydroxybutanoate <=> (R)-3-Hydroxy-3-methyl-2-oxopentanoate (R05069, EC 1.1.1.86). Catalysed by ketol-acid reductoisomerase: ilvC.
Step 8: (R)-3-Hydroxy-3-methyl-2-oxopentanoate <=> (R)-2,3-Dihydroxy-3-methylpentanoate. (R)-2,3-Dihydroxy-3-methylpentanoate + NADP+ <=> (R)-3-Hydroxy-3-methyl-2-oxopentanoate + NADPH + H+ (R05068, EC 1.1.1.86). Catalysed by ketol-acid reductoisomerase: ilvC.
Step 9: (R)-2,3-Dihydroxy-3-methylpentanoate => (S)-3-Methyl-2-oxopentanoic acid. (R)-2,3-Dihydroxy-3-methylpentanoate <=> (S)-3-Methyl-2-oxopentanoic acid + H2O (R05070, EC 4.2.1.9). Catalysed by dihydroxy-acid dehydratase: D7D52_08670, D7D52_33375.
Step 10: (S)-3-Methyl-2-oxopentanoic acid => L-Isoleucine. L-Isoleucine + 2-Oxoglutarate <=> (S)-3-Methyl-2-oxopentanoic acid + L-Glutamate (R02199, EC 2.6.1.42). Catalysed by branched-chain amino acid aminotransferase: D7D52_18500.

## Leucine biosynthesis, 2-oxoisovalerate => 2-oxoisocaproate (module M00432, complete in this genome)
Step 1: 3-Methyl-2-oxobutanoic acid + Acetyl-CoA => alpha-Isopropylmalate. alpha-Isopropylmalate + CoA <=> Acetyl-CoA + 3-Methyl-2-oxobutanoic acid + H2O (R01213, EC 2.3.3.13). Catalysed by 2-isopropylmalate synthase: leuA (D7D52_03410), D7D52_22815.
Step 2: alpha-Isopropylmalate <=> (2R,3S)-3-Isopropylmalate. alpha-Isopropylmalate <=> 2-Isopropylmaleate + H2O (R03968, EC 4.2.1.33). Catalysed by 3-isopropylmalate/(R)-2-methylmalate dehydratase large subunit: leuC (D7D52_16240); 3-isopropylmalate/(R)-2-methylmalate dehydratase small subunit: leuD (D7D52_16245). Then: (2R,3S)-3-Isopropylmalate <=> 2-Isopropylmaleate + H2O (R04001, EC 4.2.1.33). Catalysed by 3-isopropylmalate/(R)-2-methylmalate dehydratase large subunit: leuC; 3-isopropylmalate/(R)-2-methylmalate dehydratase small subunit: leuD.
Step 3: (2R,3S)-3-Isopropylmalate => 4-Methyl-2-oxopentanoate. (2R,3S)-3-Isopropylmalate + NAD+ <=> (2S)-2-Isopropyl-3-oxosuccinate + NADH + H+ (R04426, EC 1.1.1.85). Catalysed by 3-isopropylmalate dehydrogenase: D7D52_16200, D7D52_22210. Then: 4-Methyl-2-oxopentanoate + CO2 <=> (2S)-2-Isopropyl-3-oxosuccinate (R01652). Non-enzymatic.

## Isoleucine biosynthesis, pyruvate => 2-oxobutanoate (module M00535, partly present)
Step 1: Pyruvate => (R)-2-Methylmalate. Reaction R07399. No gene is listed for this step.
Step 2: (R)-2-Methylmalate => 2-Methylmaleate. (R)-2-Methylmalate <=> 2-Methylmaleate + H2O (R03896, EC 4.2.1.35). Catalysed by 3-isopropylmalate/(R)-2-methylmalate dehydratase large subunit: leuC; 3-isopropylmalate/(R)-2-methylmalate dehydratase small subunit: leuD.
Step 3: 2-Methylmaleate => D-erythro-3-Methylmalate. 2-Methylmaleate + H2O <=> D-erythro-3-Methylmalate (R03898, EC 4.2.1.35). Catalysed by 3-isopropylmalate/(R)-2-methylmalate dehydratase large subunit: leuC; 3-isopropylmalate/(R)-2-methylmalate dehydratase small subunit: leuD.
Step 4: D-erythro-3-Methylmalate => 2-Oxobutanoate. 2-Oxobutanoate + CO2 + NADH + H+ <=> D-erythro-3-Methylmalate + NAD+ (R00994, EC 1.1.1.85). Catalysed by 3-isopropylmalate dehydrogenase: D7D52_16200, D7D52_22210.

## Further reactions
L-Threonine => 2-Oxobutanoate. L-Threonine <=> 2-Oxobutanoate + Ammonia (R00996, EC 4.3.1.19). Catalysed by threonine dehydratase: ilvA (D7D52_19245), D7D52_22635, D7D52_23015, D7D52_26675.
3-Methyl-2-oxobutanoic acid <=> L-Valine. L-Valine + Pyruvate <=> 3-Methyl-2-oxobutanoic acid + L-Alanine (R01215, EC 2.6.1.66). Catalysed by alanine-synthesizing transaminase: D7D52_21350, D7D52_22930.
L-Leucine <=> 4-Methyl-2-oxopentanoate. L-Leucine + 2-Oxoglutarate <=> 4-Methyl-2-oxopentanoate + L-Glutamate (R01090, EC 2.6.1.42). Catalysed by branched-chain amino acid aminotransferase: D7D52_18500.

## Modules complete in this genome
Valine/isoleucine biosynthesis, pyruvate => valine / 2-oxobutanoate => isoleucine (M00019)
Isoleucine biosynthesis, threonine => 2-oxobutanoate => isoleucine (M00570)
Leucine biosynthesis, 2-oxoisovalerate => 2-oxoisocaproate (M00432)
